Organism: Arabidopsis halleri
Source: PlantRegMap
Method: promoter scan with the factor's binding motif, no further support

Genes with the motif in their promoter (407):
Araha.0138s0028, Araha.0276s0004, Araha.0310s0007, Araha.0310s0008, Araha.0351s0002, Araha.0387s0001, Araha.0395s0009, Araha.0437s0005, Araha.0439s0006, Araha.0490s0002, Araha.0550s0016, Araha.0568s0006, Araha.0568s0007, Araha.0626s0015, Araha.0626s0016, Araha.0643s0001, Araha.0656s0004, Araha.0689s0010, Araha.0689s0011, Araha.0746s0004, Araha.0764s0001, Araha.0773s0005, Araha.0792s0007, Araha.0850s0007, Araha.0859s0002,
Araha.0971s0004, Araha.10135s0004, Araha.10263s0002, Araha.10283s0004, Araha.10535s0001, Araha.10536s0003, Araha.10539s0004, Araha.10564s0007, Araha.10709s0004, Araha.10789s0012, Araha.10817s0004, Araha.10959s0002, Araha.10976s0004, Araha.10976s0017, Araha.11097s0007, Araha.11100s0005, Araha.11267s0001, Araha.11267s0002, Araha.11379s0002, Araha.1149s0001, Araha.11551s0015, Araha.11584s0001, Araha.11658s0002, Araha.11715s0002, Araha.11948s0001,
Araha.12053s0004, Araha.12085s0005, Araha.12093s0003, Araha.1212s0003, Araha.12146s0013, Araha.12215s0012, Araha.12291s0008, Araha.12428s0004, Araha.12450s0006, Araha.12544s0007, Araha.12605s0005, Araha.12632s0009, Araha.12666s0002, Araha.12666s0019, Araha.12673s0001, Araha.1272s0014, Araha.12795s0008, Araha.12798s0007, Araha.12985s0008, Araha.13126s0004, Araha.13311s0001, Araha.13360s0008, Araha.13360s0010, Araha.13610s0002, Araha.13660s0001,
Araha.13660s0006, Araha.13738s0002, Araha.14063s0001, Araha.1407s0009, Araha.1407s0030, Araha.1408s0001, Araha.14169s0012, Araha.14256s0003, Araha.14319s0002, Araha.1433s0008, Araha.1435s0013, Araha.14366s0001, Araha.14376s0005, Araha.14402s0001, Araha.14454s0001, Araha.1445s0002, Araha.14524s0008, Araha.14772s0001, Araha.14871s0002, Araha.1503s0011, Araha.15042s0002, Araha.1523s0001, Araha.15288s0003, Araha.15521s0004, Araha.15521s0005,
Araha.15695s0016, Araha.1578s0019, Araha.15811s0008, Araha.15883s0001, Araha.15917s0002, Araha.15917s0003, Araha.1602s0007, Araha.16118s0003, Araha.1612s0003, Araha.1612s0008, Araha.16361s0003, Araha.16498s0001, Araha.16550s0001, Araha.1670s0002, Araha.16804s0004, Araha.17370s0001, Araha.17461s0007, Araha.17470s0007, Araha.17508s0003, Araha.17510s0004, Araha.17825s0001, Araha.17825s0002, Araha.17851s0001, Araha.17871s0001, Araha.18004s0001,
Araha.1819s0005, Araha.1835s0014, Araha.1845s0002, Araha.1854s0008, Araha.18623s0001, Araha.18846s0007, Araha.18959s0001, Araha.19031s0001, Araha.19066s0001, Araha.19066s0004, Araha.19195s0002, Araha.19199s0002, Araha.19321s0008, Araha.1946s0006, Araha.1964s0008, Araha.1971s0013, Araha.19901s0001, Araha.19953s0005, Araha.2031s0003, Araha.20532s0002, Araha.20560s0007, Araha.2056s0007, Araha.20846s0004, Araha.21185s0007, Araha.21191s0003,
Araha.2124s0007, Araha.21255s0001, Araha.21343s0001, Araha.2152s0039, Araha.21708s0001, Araha.2210s0003, Araha.2210s0024, Araha.2211s0001, Araha.22235s0001, Araha.22350s0001, Araha.22556s0009, Araha.2258s0002, Araha.22749s0002, Araha.22749s0003, Araha.22795s0003, Araha.2280s0003, Araha.2306s0001, Araha.23423s0001, Araha.23444s0001, Araha.2349s0001, Araha.23622s0002, Araha.23762s0003, Araha.2389s0015, Araha.2389s0027, Araha.24710s0003,
Araha.2474s0013, Araha.2506s0010, Araha.25491s0001, Araha.2549s0011, Araha.25755s0001, Araha.25874s0006, Araha.26207s0003, Araha.26347s0003, Araha.26365s0005, Araha.2637s0013, Araha.26638s0003, Araha.26847s0002, Araha.26867s0002, Araha.2698s0001, Araha.2699s0017, Araha.27014s0001, Araha.27062s0001, Araha.27097s0002, Araha.2716s0003, Araha.2716s0010, Araha.27348s0004, Araha.27482s0002, Araha.2765s0002, Araha.27797s0004, Araha.27810s0004,
Araha.27816s0001, Araha.27964s0001, Araha.28422s0002, Araha.2852s0002, Araha.28640s0001, Araha.28802s0002, Araha.28810s0001, Araha.2893s0004, Araha.2901s0002, Araha.29284s0008, Araha.2933s0003, Araha.29758s0001, Araha.29796s0002, Araha.29818s0001, Araha.29920s0001, Araha.30043s0001, Araha.30213s0004, Araha.30285s0001, Araha.3034s0016, Araha.3034s0017, Araha.3034s0027, Araha.3055s0006, Araha.3091s0003, Araha.3093s0001, Araha.3093s0006,
Araha.3124s0003, Araha.31314s0001, Araha.3134s0005, Araha.3134s0021, Araha.3147s0003, Araha.3147s0006, Araha.3147s0007, Araha.31503s0003, Araha.31655s0001, Araha.31673s0004, Araha.31673s0014, Araha.3172s0002, Araha.3199s0016, Araha.32009s0002, Araha.3202s0005, Araha.32030s0002, Araha.3205s0015, Araha.3271s0004, Araha.32749s0001, Araha.3286s0003, Araha.33192s0001, Araha.33356s0004, Araha.3358s0007, Araha.33603s0001, Araha.3362s0033,
Araha.3362s0053, Araha.3398s0006, Araha.33992s0003, Araha.34492s0001, Araha.3449s0001, Araha.3455s0003, Araha.34586s0001, Araha.34789s0002, Araha.35209s0002, Araha.35304s0001, Araha.3539s0020, Araha.3539s0021, Araha.35607s0005, Araha.36252s0001, Araha.3642s0004, Araha.3669s0001, Araha.3706s0001, Araha.37601s0004, Araha.37774s0001, Araha.3780s0003, Araha.38133s0001, Araha.38280s0001, Araha.38628s0003, Araha.38982s0001, Araha.39200s0007,
Araha.39649s0005, Araha.3974s0001, Araha.3975s0002, Araha.3975s0018, Araha.40054s0002, Araha.40083s0001, Araha.40216s0004, Araha.4168s0016, Araha.4168s0020, Araha.41700s0001, Araha.4185s0002, Araha.4194s0002, Araha.4229s0018, Araha.4235s0007, Araha.4260s0006, Araha.42864s0002, Araha.4309s0016, Araha.43445s0001, Araha.43546s0002, Araha.4378s0005, Araha.43843s0003, Araha.4439s0003, Araha.44660s0003, Araha.45245s0001, Araha.4531s0004,
Araha.4531s0021, Araha.45442s0001, Araha.4571s0001, Araha.45874s0001, Araha.46031s0001, Araha.46353s0001, Araha.4647s0005, Araha.4647s0006, Araha.46532s0001, Araha.4673s0006, Araha.4736s0002, Araha.4753s0002, Araha.47589s0001, Araha.4779s0001, Araha.4822s0006, Araha.48576s0001, Araha.48675s0002, Araha.49900s0001, Araha.49920s0001, Araha.5006s0020, Araha.5006s0021, Araha.5092s0009, Araha.5099s0004, Araha.5144s0005, Araha.51484s0001,
Araha.52319s0001, Araha.52471s0002, Araha.5323s0001, Araha.5354s0010, Araha.5366s0008, Araha.5378s0002, Araha.5396s0005, Araha.5397s0006, Araha.5436s0001, Araha.5438s0016, Araha.54754s0002, Araha.54902s0001, Araha.55135s0001, Araha.55270s0001, Araha.5540s0012, Araha.55613s0001, Araha.5636s0004, Araha.56374s0002, Araha.5675s0001, Araha.57288s0004, Araha.57496s0004, Araha.5820s0002, Araha.5826s0009, Araha.5843s0004, Araha.5903s0004,
Araha.5904s0001, Araha.5904s0002, Araha.60104s0001, Araha.61095s0001, Araha.6120s0004, Araha.62027s0001, Araha.63572s0003, Araha.63587s0001, Araha.64303s0001, Araha.6542s0003, Araha.65784s0001, Araha.6604s0007, Araha.6604s0008, Araha.6605s0007, Araha.67487s0001, Araha.6774s0002, Araha.6832s0002, Araha.6832s0003, Araha.6872s0008, Araha.6872s0009, Araha.6915s0005, Araha.7020s0002, Araha.7024s0009, Araha.7168s0001, Araha.7188s0001,
Araha.7197s0002, Araha.7206s0003, Araha.7206s0004, Araha.7206s0006, Araha.72070s0001, Araha.7254s0008, Araha.7254s0009, Araha.7299s0002, Araha.7299s0003, Araha.7805s0009, Araha.7837s0002, Araha.7837s0004, Araha.7885s0002, Araha.7900s0005, Araha.7955s0019, Araha.8171s0003, Araha.8311s0001, Araha.8466s0003, Araha.8614s0009, Araha.8819s0006, Araha.9128s0002, Araha.9157s0003, Araha.9216s0001, Araha.9513s0003, Araha.9553s0002,
Araha.9569s0005, Araha.9710s0001, Araha.9819s0003, Araha.9836s0001, Araha.9836s0002, Araha.9924s0001, Araha.9974s0001

Regulon: Araha.2163s0004 targets
